Pathway: Pyrimidine metabolism - Methyloceanibacter caenitepidi
KEGG pathway mcg00240
Organism: Methyloceanibacter caenitepidi (Prokaryotes > Bacteria > Alphaproteobacteria > Methyloceanibacter)
Projected from a reference pathway through KEGG orthologs, so not all of it need apply to this organism.
Class: Metabolism > Nucleotide metabolism

## Pyrimidine ribonucleotide biosynthesis, UMP => UDP/UTP,CDP/CTP (module M00052, complete in this genome)
1) UMP <=> UDP. ATP + UMP <=> ADP + UDP (R00158, EC 2.7.4.22). Catalysed by uridylate kinase: GL4_2092.
2) UDP <=> UTP. ATP + UDP <=> ADP + UTP (R00156, EC 2.7.4.6). Catalysed by nucleoside-diphosphate kinase: GL4_2419.
3) UTP => CTP. ATP + UTP + Ammonia <=> ADP + Orthophosphate + CTP (R00571, EC 6.3.4.2). Catalysed by CTP synthase: GL4_2119. Alternatively: ATP + UTP + L-Glutamine + H2O <=> ADP + Orthophosphate + CTP + L-Glutamate (R00573, EC 6.3.4.2). Catalysed by CTP synthase: GL4_2119.
4) CTP <=> CDP. ATP + CDP <=> ADP + CTP (R00570, EC 2.7.4.6). Catalysed by nucleoside-diphosphate kinase: GL4_2419.

## De novo pyrimidine biosynthesis, glutamine (+ PRPP) => UMP (module M00051, partly present)
1) L-Glutamine => Carbamoyl phosphate. 2 ATP + L-Glutamine + HCO3- + H2O <=> 2 ADP + Orthophosphate + L-Glutamate + Carbamoyl phosphate (R00575, EC 6.3.5.5). Catalysed by carbamoyl-phosphate synthase large subunit: GL4_1378; carbamoyl-phosphate synthase small subunit: GL4_1379.
2) Carbamoyl phosphate => N-Carbamoyl-L-aspartate. Carbamoyl phosphate + L-Aspartate <=> Orthophosphate + N-Carbamoyl-L-aspartate (R01397, EC 2.1.3.2). Catalysed by aspartate carbamoyltransferase catalytic subunit: GL4_2216.
3) N-Carbamoyl-L-aspartate <=> (S)-Dihydroorotate. (S)-Dihydroorotate + H2O <=> N-Carbamoyl-L-aspartate (R01993, EC 3.5.2.3). Catalysed by dihydroorotase: GL4_2217, GL4_1065.
4) (S)-Dihydroorotate <=> Orotate. (S)-Dihydroorotate + Quinone <=> Orotate + Hydroquinone (R01868, EC 1.3.5.2). Catalysed by dihydroorotate dehydrogenase: GL4_0868.
5) Orotate + 5-Phospho-alpha-D-ribose 1-diphosphate <=> Orotidine 5'-phosphate. Orotidine 5'-phosphate + Diphosphate <=> Orotate + 5-Phospho-alpha-D-ribose 1-diphosphate (R01870, EC 2.4.2.10). Catalysed by orotate phosphoribosyltransferase: GL4_0332.
6) Orotidine 5'-phosphate => UMP. Orotidine 5'-phosphate <=> UMP + CO2 (R00965, EC 4.1.1.23). Catalysed by orotidine-5'-phosphate decarboxylase: GL4_0444.

## Pyrimidine deoxyribonucleotide biosynthesis, UDP => dTTP (module M00938, partly present)
1) UDP => dUDP. dUDP + Thioredoxin disulfide + H2O <=> Thioredoxin + UDP (R02018, EC 1.17.4.1). Catalysed by ribonucleoside-diphosphate reductase alpha chain: GL4_1730.
2) dUDP <=> dUTP. ATP + dUDP <=> ADP + dUTP (R02331, EC 2.7.4.6). Catalysed by nucleoside-diphosphate kinase: GL4_2419.
3) dUTP => dUMP. dUTP + H2O <=> dUMP + Diphosphate (R02100, EC 3.6.1.23). Catalysed by dUTP diphosphatase: GL4_0690.
4) dUMP => dTMP. dUMP + 5,10-Methylenetetrahydrofolate <=> Dihydrofolate + dTMP (R02101, EC 2.1.1.45). Catalysed by thymidylate synthase: GL4_1603.
5) dTMP => dTDP. ATP + dTMP <=> ADP + dTDP (R02094, EC 2.7.4.9). Catalysed by dTMP kinase: GL4_2184.
6) dTDP <=> dTTP. ATP + dTDP <=> ADP + dTTP (R02093, EC 2.7.4.6). Catalysed by nucleoside-diphosphate kinase: GL4_2419.

## Deoxyribonucleotide biosynthesis, ADP/GDP/CDP/UDP => dATP/dGTP/dCTP/dUTP (module M00053, partly present)
1) ADP => dADP. dADP + Thioredoxin disulfide + H2O <=> Thioredoxin + ADP (R02017, EC 1.17.4.1). Catalysed by ribonucleoside-diphosphate reductase alpha chain: GL4_1730.
2) dADP => dATP. ATP + dADP <=> ADP + dATP (R01137, EC 2.7.4.6). Catalysed by nucleoside-diphosphate kinase: GL4_2419.
3) New starting compound: GDP => dGDP. dGDP + Thioredoxin disulfide + H2O <=> GDP + Thioredoxin (R02019, EC 1.17.4.1). Catalysed by ribonucleoside-diphosphate reductase alpha chain: GL4_1730.
4) dGDP => dGTP. ATP + dGDP <=> ADP + dGTP (R01857, EC 2.7.4.6). Catalysed by nucleoside-diphosphate kinase: GL4_2419.
5) New starting compound: CDP => dCDP. dCDP + Thioredoxin disulfide + H2O <=> Thioredoxin + CDP (R02024, EC 1.17.4.1). Catalysed by ribonucleoside-diphosphate reductase alpha chain: GL4_1730.
6) dCDP <=> dCTP. ATP + dCDP <=> ADP + dCTP (R02326, EC 2.7.4.6). Catalysed by nucleoside-diphosphate kinase: GL4_2419.
7) New starting compound: UDP => dUDP. Reaction R02018 (GL4_1730), as in step 1 of module M00938.
8) dUDP <=> dUTP. Reaction R02331 (GL4_2419), as in step 2 of module M00938.

## Further reactions
- 3-Oxopropanoate => 3-Hydroxypropanoate. 3-Hydroxypropanoate + NADP+ <=> 3-Oxopropanoate + NADPH + H+ (R09289, EC 1.1.1.-). Catalysed by 3-hydroxypropanoate dehydrogenase: GL4_0494.
- UMP => Uridine. UMP + H2O <=> Uridine + Orthophosphate (R00963, EC 3.1.3.5). Catalysed by 5'/3'-nucleotidase: GL4_1830.
- dUMP => dUDP. ATP + dUMP <=> ADP + dUDP (R02098, EC 2.7.4.9). Catalysed by dTMP kinase: GL4_2184.
- dUMP => Deoxyuridine. dUMP + H2O <=> Deoxyuridine + Orthophosphate (R02102, EC 3.1.3.5, 3.1.3.89). Catalysed by 5'/3'-nucleotidase: GL4_1830; 5'-nucleotidase: GL4_0602, GL4_1060.
- dTMP => Thymidine. dTMP + H2O <=> Thymidine + Orthophosphate (R01569, EC 3.1.3.5, 3.1.3.89). Catalysed by 5'/3'-nucleotidase: GL4_1830; 5'-nucleotidase: GL4_0602, GL4_1060.
- dTTP => dTMP. dTTP + H2O <=> dTMP + Diphosphate (R11323, EC 3.6.1.9, 3.6.1.-). Catalysed by nucleoside triphosphate diphosphatase: GL4_2151; nucleoside triphosphate pyrophosphatase: GL4_0320, GL4_1393.
- UTP => UMP. UTP + H2O <=> UMP + Diphosphate (R00662, EC 3.6.1.9, 3.6.1.-). Catalysed by nucleoside triphosphate diphosphatase: GL4_2151; nucleoside triphosphate pyrophosphatase: GL4_0320, GL4_1393.
- CTP => CMP. CTP + H2O <=> CMP + Diphosphate (R00515, EC 3.6.1.9, 3.6.1.-). Catalysed by nucleoside triphosphate diphosphatase: GL4_2151; nucleoside triphosphate pyrophosphatase: GL4_0320, GL4_1393.
- CMP => Cytidine. CMP + H2O <=> Cytidine + Orthophosphate (R00511, EC 3.1.3.5). Catalysed by 5'/3'-nucleotidase: GL4_1830.
- CMP <=> CDP. ATP + CMP <=> ADP + CDP (R00512, EC 2.7.4.25). Catalysed by CMP/dCMP kinase: GL4_0552.
- dCMP => Deoxycytidine. dCMP + H2O <=> Deoxycytidine + Orthophosphate (R01664, EC 3.1.3.5, 3.1.3.89). Catalysed by 5'/3'-nucleotidase: GL4_1830; 5'-nucleotidase: GL4_0602, GL4_1060.
- dCMP <=> dCDP. ATP + dCMP <=> ADP + dCDP (R01665, EC 2.7.4.25). Catalysed by CMP/dCMP kinase: GL4_0552.
- 2'-Deoxy-5-hydroxymethylcytidine-5'-diphosphate => 2'-Deoxy-5-hydroxymethylcytidine-5'-triphosphate. 2'-Deoxy-5-hydroxymethylcytidine-5'-diphosphate + ATP <=> 2'-Deoxy-5-hydroxymethylcytidine-5'-triphosphate + ADP (R00139, EC 2.7.4.6). Catalysed by nucleoside-diphosphate kinase: GL4_2419.
- dCTP => dUTP. dCTP + H2O <=> dUTP + Ammonia (R02325, EC 3.5.4.13). Catalysed by dCTP deaminase: GL4_0842.
- 2',3'-Cyclic UMP => 3'-UMP. 2',3'-Cyclic UMP + H2O <=> 3'-UMP (R03538, EC 3.1.4.16). Catalysed by 2',3'-cyclic-nucleotide 2'-phosphodiesterase: GL4_3016.
- 3'-UMP => Uridine. 3'-UMP + H2O <=> Uridine + Orthophosphate (R01877, EC 3.1.3.6). Catalysed by 5'/3'-nucleotidase: GL4_1830.
- 2',3'-Cyclic CMP => 3'-CMP. 2',3'-Cyclic CMP + H2O <=> 3'-CMP (R03929, EC 3.1.4.16). Catalysed by 2',3'-cyclic-nucleotide 2'-phosphodiesterase: GL4_3016.
- 3'-CMP => Cytidine. 3'-CMP + H2O <=> Cytidine + Orthophosphate (R02370, EC 3.1.3.6). Catalysed by 5'/3'-nucleotidase: GL4_1830.

## Compounds on the reference map, across all species
UDP; DNA; RNA; CMP; CTP; L-Glutamine; UTP; Urea; beta-Alanine; UMP; Uracil; CDP; 5-Phospho-alpha-D-ribose 1-diphosphate; Carbamoyl phosphate; Thymine; Thymidine; 3-Oxopropanoate; dCMP; Orotate; Uridine; (S)-Dihydroorotate; dTDP; dTMP; dUMP; Cytosine; Malonate; 5,6-Dihydrouracil; N-Carbamoyl-L-aspartate; dCTP; dTTP; dUTP; Cytidine; Deoxyuridine; 2-Deoxy-D-ribose 1-phosphate; dCDP; Barbiturate; Deoxycytidine; 3',5'-Cyclic CMP; 3-Hydroxypropanoate; Orotidine 5'-phosphate; Pseudouridine 5'-phosphate; (R)-3-Amino-2-methylpropanoate; dUDP; 3'-UMP; Carbamate; Pseudouridine; Methylmalonate; 2',3'-Cyclic CMP; 2',3'-Cyclic UMP; 5-Methylcytosine; 3-Ureidopropionate; 5-Hydroxymethyldeoxycytidylate; 5-Methylbarbiturate; 3'-CMP; P1,P4-Bis(5'-uridyl) tetraphosphate; 2'-Deoxy-5-hydroxymethylcytidine-5'-diphosphate; 2'-Deoxy-5-hydroxymethylcytidine-5'-triphosphate; 3-Oxo-3-ureidopropanoate; (Z)-3-Ureidoacrylate peracid; (Z)-3-Peroxyaminoacrylate; Aminoacrylate; Ureidoacrylate; 3-Oxo-3-ureidoisobutyrate; (R)-5,6-Dihydrothymine; (R)-3-Ureidoisobutyrate; 3',5'-Cyclic UMP

## Modules complete in this genome
- Pyrimidine ribonucleotide biosynthesis, UMP => UDP/UTP,CDP/CTP (M00052)

## Related pathways
- Pentose phosphate pathway; Arginine biosynthesis; Alanine, aspartate and glutamate metabolism; Valine, leucine and isoleucine degradation; beta-Alanine metabolism
